Protoporphyrin-IX biosynthesis in Sphingopyxis italica

Class: Porphyrin-containing compound metabolism. Proteins placed by automatic annotation (unreviewed entries).

Sub-pathway: 5-aminolevulinate from glycine
Step 1 of 1: 5-aminolevulinate synthase (EC 2.3.1.37). Genes: GGR90_001895 (A0A7X6B8G1)
  succinyl-CoA + glycine + H(+) = 5-aminolevulinate + CO2 + CoA [RHEA:12921]

Sub-pathway: coproporphyrinogen-III from 5-aminolevulinate
Step 1 of 4: porphobilinogen synthase (EC 4.2.1.24). Genes: GGR90_000946 (A0A7X5XPC2)
  2 5-aminolevulinate = porphobilinogen + 2 H2O + H(+) [RHEA:24064]
Step 2 of 4: hydroxymethylbilane synthase (EC 2.5.1.61). Genes: hemC (GGR90_001363, A0A7X5XS09)
  4 porphobilinogen + H2O = hydroxymethylbilane + 4 NH4(+) [RHEA:13185]
Step 4 of 4: uroporphyrinogen decarboxylase (EC 4.1.1.37). Genes: hemE (GGR90_001328, A0A7X6B8M7)
  uroporphyrinogen III + 4 H(+) = coproporphyrinogen III + 4 CO2 [RHEA:19865]

Sub-pathway: protoporphyrin-IX from protoporphyrinogen-IX
Step 1 of 1. Genes: GGR90_001329 (A0A7X6B8V8)
  protoporphyrinogen IX + 3 A = protoporphyrin IX + 3 AH2 [RHEA:62000]
